anthocyanin biosynthesis

Organism: Hordeum vulgare subsp. vulgare
Source: BarleyCyc enzyme list, placed on PMN pathways by enzyme name (computationally predicted pathway/genome database)

Steps:
1. a (2R,3S,4S)-leucoanthocyanidin + 2-oxoglutarate + dioxygen => a (4S)- 2,3-dehydroflavan-3,4-diol + succinate + CO2 + H2O (EC 1.14.20.4; RXN-18348)
   enzyme: Anthocyanidin synthase, encoded by HORVU.MOREX.r3.5HG0509790, HORVU.MOREX.r3.3HG0303730, HORVU.MOREX.r3.1HG0015470, HORVU.MOREX.r3.6HG0609670, HORVU.MOREX.r3.5HG0466060
2. a (4S)- 2,3-dehydroflavan-3,4-diol + H+ => an anthocyanidin with a 3-hydroxy group + H2O (RXN-18349; spontaneous)
3. UDP-α-D-glucose + an anthocyanidin with a 3-hydroxy group => an anthocyanidin-3-O-β-D-glucoside + UDP + H+ (EC 2.4.1.115; 2.4.1.115-RXN)
   enzyme: anthocyanidin 3-O-glucosyltransferase, encoded by HORVU.MOREX.r3.2HG0134770, HORVU.MOREX.r3.7HG0660400, HORVU.MOREX.r3.3HG0322970, HORVU.MOREX.r3.2HG0216090, HORVU.MOREX.r3.2HG0107650

Genes (10): HORVU.MOREX.r3.5HG0509790, HORVU.MOREX.r3.3HG0303730, HORVU.MOREX.r3.1HG0015470, HORVU.MOREX.r3.6HG0609670, HORVU.MOREX.r3.5HG0466060, HORVU.MOREX.r3.2HG0134770, HORVU.MOREX.r3.7HG0660400, HORVU.MOREX.r3.3HG0322970, HORVU.MOREX.r3.2HG0216090, HORVU.MOREX.r3.2HG0107650

Identifier: PWY-5125
Synonyms: cyanidin 3-O-glucoside biosynthesis
Pathway class: Anthocyanin Biosynthesis
Linked pathways: leucopelargonidin and leucocyanidin biosynthesis; (2R,3S,4S)-leucopelargonidin -> leucopelargonidin and leucocyanidin biosynthesis; (2R,3S,4S)-leucocyanidin -> leucopelargonidin and leucocyanidin biosynthesis
Evidence in the reference record: experimental
References: PMID 11130659, 14561507, 16084717, 15282635, 12828368, 11960739, 11820759, 14552794, 16106293, 11796114, 16494872, 10074715, 11316805, 12240335, 15647808, 15807784, 8819318, 11743081, 3970546, 16464150, 15882656, 12586894, 10938372, 14675436, 11117881, 12789508, 15860424

Summary (from the reference record of this pathway):
General background: Anthocyanins are water-soluble, secondary plant products that constitute a major subgroup (about 15 to 20%) of flavonoids. Almost all vascular plants possess basic anthocyanins such as pelargonidin-3-O-glucoside and cyaniding-3-O-glucoside (this pathway) responsible for the red to magenta coloration of flowers and fruits and delphinidin-3-O-glucoside (anthocyanin biosynthesis (delphinidin 3-O-glucoside)) introducing blue tones to the floral organs of plants [PMID 11130659]. Anthocyanins play important roles as pigments of flowers and fruits in numerous plants across the plant kingdom to attract insects for pollination and act as protectants against UV-B irradiation [PMID 14561507]. They also exhibit anti-oxidant activities and therefore may serve as potential anticancer [PMID 16084717] and anti-arteriosclerosis compounds in human health [PMID 15282635] [PMID 12828368] [PMID 11960739]. Anthocyanines constitute biological active metabolites that also modulate inter-species relationships being intimately connected with the co-existence of plants with, e.g. insects, mammals, and birds [PMID 11820759]. About the pathway: Enzymes: The crucial step in this pathway is the oxidation of leucoanthocyanidins to generate respective cyanidins. Despite of intensive research over the last years (e.g. [PMID 14552794] [PMID 16106293]) this enzymatic step is still not completely understood and requires further study. Anthocyanidin synthase (ANS), a 2-oxoglutarate iron-dependent oxygenase, catalyzes the penultimate step in the biosynthesis of the anthocyanin class of flavonoids [PMID 11796114]. Anthocyanidin synthase catalyzes the in vitro conversion of leucoanthocyanidins to dihydroflavonol and flavonol intermediates (cis- and trans-isoforms) and to a minor degree anthocyanidins. In addition, (+)-catechin was found to be accepted by the ANS forming a 4,4-dimer of the oxidized (+)-catechin [PMID 16494872]. The formation of colored anthocyanidins such as pelargonidin and cyanidin from colorless leucoanthocyanidins (leucopelargonidin, leucocyanidin) was detected by the ANS-catalyzed reaction in the presence of ferrous ion, 2-oxoglutarate and ascorbate, being followed by acidification with HCI [PMID 10074715]. It has been shown that recombinant ANSs from several model plant species, snapdragon, petunia, torenia, and maize, catalyze the formation of anthocyanidins in vitro through a 2-oxoglutarate-dependent oxidation of corresponding leucoanthocyanidins [PMID 11316805]. Assuming that the site of initial oxidation is the same for anthocyanidin and dihydroflavonol formation, evidence is presented for initial oxidation at the C-3 position of the flavonoid C-ring and for two bifurcating steps during catalysis by anthocyanidin synthase [PMID 12240335]. It is assumed that the anthocyanidin synthase proceeds via stereospecific hydroxylation at the C-3 atom of the leucocyanidins which furthermore spontaneously dehydrate and finally form stable isomers, i.e. anthocyanidin pseudobase (3-flaven-2,3-diol). The other enzyme of the pathway, UDPG: flavonoid 3-O-glucosyltransferase (3-UGT) is considered as a final enzyme necessary for producing the earliest stable anthocyanin molecules in plant cells. Glucosylation is one of the most prominent modifications of compounds involved in plant secondary metabolism and often represents final steps within a pathway [PMID 15647808]. Flavonoid 3-O-glucosyltransferases catalyzing red to magenta colored anthocyanins have been identified in many plant genera such as Arabidopsis [PMID 15807784] and Gentiana [PMID 8819318]. Regulation: The flavonoid biosynthetic pathway belongs to one of the most intensely studied areas of plant secondary metabolism [PMID 11743081] and provides probably the best-investigated regulatory system in plants [PMID 15860424]. It has long been suggested that enzymes involved in the phenylpropanoid and flavonoid pathweay form multienzyme complexes that channel substrates towards required metabolic routes and entail a complex regulation [PMID 3970546]. Anthocyanin and proanthocyanin biosynthesis is basically regulated by transcription factors with MYB or helix-loop-helix (HLH) domains and a WD40 protein. Those proteins are able to mutually interact in response to the demand of the plant resulting in the activation of corresponding structural pigmentation genes [PMID 16464150] [PMID 15882656] [PMID 12586894]. Little is known so far what regulates the regulators, but light and plant hormones have been established to be central to the expression of anthocyanin biosynthetic genes [PMID 16464150]. Transport: Anthocyanins are known to be accumulated in vacuoles where the acidic environment finally causes the alteration from colorless to colored pigments. A growing body of evidence specifies that flavonoid synthesis takes place in the cytoplasm indicating that a transport step is involved in the overall biosynthesis scheme [PMID 16464150]. Genes encoding glutathione S-transferases (GST's) linked to the sequestration of anthocyanins into the tonoplast have been found in Petunia (AN9) [PMID 10938372], carnation [PMID 12789508] and Arabidopsis (TT19) [PMID 14675436]. Besides transporters that bind to certain anthocyanins and carry them to the vacuole special intravacuolar bodies, i.e. anthocyanic vacuolar inclusions (AVIs) have been found to be involved in the transport and/or accumulation of anthocyanins. They appear to serve as anthocyanin traps concentrating the pigments (preferentially anthocyanidin 3,5-diglycosides) to a proteinaceous matrix [PMID 11117881].
